7-cyano-7-deazaguanine biosynthesis in Phaeobacter gallaeciensis

Class: Purine metabolism. Proteins placed by automatic annotation (unreviewed entries).

Member: 6-carboxytetrahydropterin synthase (EC 4.1.2.50). Genes: JL2886_00624 (A0A1B0ZN60)
  7,8-dihydroneopterin 3'-triphosphate + H2O = 6-carboxy-5,6,7,8-tetrahydropterin + triphosphate + acetaldehyde + 2 H(+) [RHEA:27966]
Member: 7-carboxy-7-deazaguanine synthase (EC 4.3.99.3). Genes: queE (JL2886_00625, A0A1B0ZMZ5)
  6-carboxy-5,6,7,8-tetrahydropterin + H(+) = 7-carboxy-7-carbaguanine + NH4(+) [RHEA:27974]
Member: 7-cyano-7-deazaguanine synthase (EC 6.3.4.20). Genes: queC (JL2886_00623, A0A1B0ZN23)
  7-carboxy-7-carbaguanine + NH4(+) + 2 ATP = 7-cyano-7-carbaguanine + 2 AMP + 2 diphosphate + 2 H(+) [RHEA:27982]
